Organism: Homo sapiens

Predicted complexes listed under this subunit:
[this subunit], SRSF12 [hu.MAP3]
[this subunit], GPALPP1 [hu.MAP3]
CLK1, [this subunit], RBBP6 [hu.MAP3]
[this subunit], SRSF12, LUC7L2 [hu.MAP3]
[this subunit], GPALPP1, SRSF12 [hu.MAP3]
[this subunit], CLASRP, SRSF12, MKRN1 [hu.MAP]
[this subunit], SRSF12, YTHDC1, SRRT [hu.MAP3]
[this subunit], CLK3, NKAP, SRSF12, SRSF8, MKRN1 [hu.MAP]
USP9Y, CLK1, [this subunit], CLK3, SRSF12, SRSF8 [hu.MAP2]
[this subunit], CLK3, ZC3H14, PABPN1, SRSF8, MKRN1 [hu.MAP]

Subunit: CLK2